KBase model GCF_000306725.1: Galactose metabolism
Organism: Methanolobus psychrophilus R15
3 reactions and 7 genes.
The model file names no subsystems; reactions are grouped by the subsystem or pathway that their identifiers have in BiGG, VMH, KEGG or MetaCyc, so a group may be only a fragment of its pathway.

- ATP + D-Tagatose 6-phosphate <=> ADP + H+ + D-Tagatose 1,6-biphosphate in the cytosol. ATP:D-tagatose-6-phosphate 1-phosphotransferase (EC 2.7.1.11, 2.7.1.144, 2.7.1.56), encoded by MPSY_RS03145.
- UDP-glucose <=> UDP-galactose in the cytosol. UDPglucose 4-epimerase (EC 5.1.3.2), encoded by MPSY_RS03220 and MPSY_RS02485 and MPSY_RS02505 and MPSY_RS11035 and MPSY_RS03005.
- UTP + D-Galactose 1-phosphate <=> PPi + UDP-galactose in the cytosol. UTP:alpha-D-galactose-1-phosphate uridylyltransferase (EC 2.7.7.10), encoded by MPSY_RS03530.

Genes: MPSY_RS03145, MPSY_RS03220, MPSY_RS02485, MPSY_RS02505, MPSY_RS11035, MPSY_RS03005, MPSY_RS03530